A KEGG organism pathway
Organism: Pirellula staleyi (Prokaryotes > Bacteria > Planctomycetota > Pirellula)
Derived from the reference map by orthology, which does not show that the pathway is active here.

## Genes
* Psta_3689: endonuclease III [K10773; EC 3.2.2.-, 4.2.99.18]
* Psta_0338: HhH-GPD family protein [K03575; EC 3.2.2.31]
* Psta_0579: DNA-3-methyladenine glycosylase [K03652; EC 3.2.2.21]
* Psta_3812: DNA-formamidopyrimidine glycosylase [K10563; EC 3.2.2.23, 4.2.99.18]
* Psta_1972: phage SPO1 DNA polymerase-related protein [K21929; EC 3.2.2.27]
* Psta_2238: apurinic endonuclease Apn1 [K01151; EC 3.1.21.2]
* Psta_3785: DNA polymerase I [K02335; EC 2.7.7.7]
* Psta_2157: single-stranded-DNA-specific exonuclease RecJ [K07462; EC 3.1.-.-]
* Psta_2044: DNA ligase, NAD-dependent [K01972; EC 6.5.1.2]

Name of this pathway: Base excision repair - Pirellula staleyi
KEGG pathway psl03410
Class: Genetic Information Processing > Replication and repair

Base excision repair (BER) is the predominant DNA damage repair pathway for the processing of small base lesions, derived from oxidation and alkylation damages. BER is normally defined as DNA repair initiated by lesion-specific DNA glycosylases and completed by either of the two sub-pathways: short-patch BER where only one nucleotide is replaced and long-patch BER where 2-13 nucleotides are replaced. Each sub-pathway of BER relies on the formation of protein complexes that assemble at the site of the DNA lesion and facilitate repair in a coordinated fashion. This process of complex formation appears to provide an increase in specificity and efficiency to the BER pathway, thereby facilitating the maintenance of genome integrity by preventing the accumulation of highly toxic repair intermediates.
